Organism: Latilactobacillus fuchuensis. Proteins placed by automatic annotation (unreviewed entries).

Other members. Genes: LFUMFP_230022 (A0A2N9DV95), mvk (LFUMFP_230024, A0A2N9DVC8)

Pathway: isopentenyl diphosphate biosynthesis via mevalonate pathway (isoprenoid biosynthesis) in Latilactobacillus fuchuensis.
